Carbohydrate-active enzymes of one genome, by CAZy family (locus or protein name [GenBank protein]).
Glycoside Hydrolases (GH) in 34 proteins; GlycosylTransferases (GT) in 43 proteins; Polysaccharide Lyases (PL) in 2 proteins; Carbohydrate Esterases (CE) in 3 proteins; Carbohydrate-Binding Modules (CBM) in 6 proteins

GH1 (2): DCE91_14790 [UCQ23995.1]; DCE91_08060 (AscB) [UCQ26125.1]
GH2 (2): DCE91_15055 (UidA) [UCQ24042.1]; DCE91_09005 [UCQ22934.1]
GH3 (4): DCE91_08775 (NagZ) [UCQ22891.1]; DCE91_11405 (BglX) [UCQ23395.1]; DCE91_14195 [UCQ23886.1]; DCE91_00085 [UCQ24512.1]
GH4 (2): DCE91_14995 [UCQ24032.1]; DCE91_08900 [UCQ22914.1]
GH8 (1): DCE91_16705 (BcsZ) [UCQ24347.1]
GH13 (1): DCE91_07770 [UCQ25883.1]
GH20 (1): DCE91_12825 [UCQ26153.1]
GH23 (7): DCE91_13280 [UCQ23724.1]; DCE91_01195 (MltC) [UCQ24701.1]; DCE91_02580 (SltY) [UCQ26069.1]; DCE91_13065 [UCQ23689.1]; DCE91_04265 [UCQ25259.1]; DCE91_03715 (MltF) [UCQ25161.1]; DCE91_07545 [UCQ25841.1]
GH23+CBM50+CBM50 (1): DCE91_13975 (MltD) [UCQ23855.1]
GH33 (1): DCE91_06005 [UCQ25572.1]
GH73 (1): DCE91_05955 (FlgJ) [UCQ25563.1]
GH77 (1): DCE91_16345 (MalQ) [UCQ24278.1]
GH102 (1): DCE91_03435 (MltA) [UCQ25106.1]
GH105 (1): DCE91_12410 [UCQ23579.1]
GH108 (2): DCE91_12050 [UCQ23514.1]; DCE91_09775 [UCQ23082.1]
GH154 (1): DCE91_12395 [UCQ23576.1]
GH186 (1): DCE91_05570 [UCQ26092.1]
GHnc (1): DCE91_10140 (MltG) [UCQ23151.1]
GT2 (10): DCE91_16715 (BcsA) [UCQ24349.1]; DCE91_09070 [UCQ22947.1]; DCE91_05575 (MdoH) [UCQ25497.1]; DCE91_08985 [UCQ22931.1]; DCE91_05750 [UCQ25531.1]; DCE91_05740 [UCQ25529.1]; DCE91_00200 [UCQ24534.1]; DCE91_04015 [UCQ25211.1]; DCE91_09020 [UCQ22937.1]; DCE91_06230 (ArnC) [UCQ25610.1]
GT4 (10): DCE91_00235 [UCQ24541.1]; DCE91_09080 [UCQ22949.1]; DCE91_05765 [UCQ25534.1]; DCE91_00230 [UCQ24540.1]; DCE91_00240 [UCQ24542.1]; DCE91_05755 [UCQ25532.1]; DCE91_09075 [UCQ22948.1]; DCE91_05760 [UCQ25533.1]; DCE91_00215 [UCQ24537.1]; DCE91_00210 [UCQ24536.1]
GT5 (1): DCE91_16370 (GlgA) [UCQ24283.1]
GT9 (3): DCE91_00255 (RfaF) [UCQ24545.1]; DCE91_00220 (RfaQ) [UCQ24538.1]; DCE91_00250 (RfaC) [UCQ24544.1]
GT19 (1): DCE91_03605 (LpxB) [UCQ25140.1]
GT25 (1): DCE91_10930 [UCQ23305.1]
GT26 (1): DCE91_00410 (RffM) [UCQ24574.1]
GT28 (1): DCE91_03060 (MurG) [UCQ25038.1]
GT30 (1): DCE91_00205 (WaaA) [UCQ24535.1]
GT35 (3): DCE91_13175 (GlgP) [UCQ23711.1]; DCE91_16375 (GlgP) [UCQ26181.1]; DCE91_16340 (MalP) [UCQ24277.1]
GT51 (3): DCE91_02525 (MtgA) [UCQ24944.1]; DCE91_16165 (MrcA) [UCQ24246.1]; DCE91_03330 (MrcB) [UCQ25089.1]
GT52 (1): DCE91_05795 [UCQ25539.1]
GT73 (1): DCE91_11395 [UCQ23393.1]
GT83 (1): DCE91_06245 (ArnT) [UCQ25613.1]
GT119 (2): DCE91_03055 (FtsW) [UCQ25037.1]; DCE91_13015 (MrdB) [UCQ23679.1]
GT120 (1): DCE91_00405 (WzyE) [UCQ24573.1]
GT121 (1): DCE91_00245 [UCQ24543.1]
GT134 (1): DCE91_05745 [UCQ25530.1]
PL8 (2): DCE91_14545 [UCQ23951.1]; DCE91_14540 [UCQ23950.1]
CE9 (2): DCE91_12415 (NagA) [UCQ23580.1]; DCE91_12855 (NagA) [UCQ23654.1]
CE11 (1): DCE91_03090 (LpxC) [UCQ25044.1]
CBM34+GH13 (1): DCE91_04565 (MalZ) [UCQ25316.1]
CBM48+GH13 (2): DCE91_16360 (GlgX) [UCQ24281.1]; DCE91_16355 (GlgB) [UCQ24280.1]
CBM50 (1): DCE91_14340 (NlpD) [UCQ26164.1]
CBM50+CBM50 (1): DCE91_01610 (AmiB) [UCQ24775.1]

The entry described above is Edwardsiella piscicida MA97-004.